TWIK related potassium channel (TREK)

Organism: Bos taurus
Source: Reactome R-BTA-1299503; GO: potassium ion transmembrane transport (GO:0071805)

Inferred computationally, by protein orthology, from the curated human pathway; names of forms and residue numbers follow that pathway's proteins.

PMID: 19840997

Part of: Tandem pore domain potassium channels

Steps:

1. Activation of TWIK-related K+ channel (TREK)
Reaction: K+ [cytosol] -> K+ [extracellular region]
Enzyme or catalyst: TREK homodimers [plasma membrane], potassium channel activity
Where:
  TREK homodimers = complex of 2 TREK members
  TREK members = any of KCNK10, KCNK2, KCNK4
PMID: 20133877, 19536465, 20410120, 19840997

Members (3): KCNK10, KCNK2, KCNK4